GMP biosynthesis in Weissella kandleri

Class: Purine metabolism. Proteins placed by automatic annotation (unreviewed entries).

Sub-pathway: GMP from XMP (L-Gln route)
Step 1 of 1: GMP synthase (glutamine-hydrolyzing) (EC 6.3.5.2). Genes: guaA (IV73_GL001206, A0A0R2JBP8)
  XMP + L-glutamine + ATP + H2O = GMP + L-glutamate + AMP + diphosphate + 2 H(+) [RHEA:11680]
